FMN biosynthesis in Streptomyces lavendulae subsp. lavendulae

Class: Cofactor biosynthesis. Proteins placed by automatic annotation (unreviewed entries).

Sub-pathway: FMN from riboflavin (ATP route)
Step 1 of 1: riboflavin kinase (EC 2.7.1.26); FAD synthase (EC 2.7.7.2). Genes: ribF (SLAV_11330, A0A2K8PDC3)
  riboflavin + ATP = FMN + ADP + H(+) [RHEA:14357]
  FMN + ATP + H(+) = FAD + diphosphate [RHEA:17237]
